Organism: Selaginella moellendorffii
Source: PlantRegMap
Method: promoter scan with the factor's binding motif, no further support

Genes with the motif in their promoter (540):
230658, 412654, 155333, 58368, 267604, 431721, 173154, 97942, 51018, 126179, 9551, 71144, 432315, 100267, 103411, 79232, 150370, 415475, 80644, 443120, 58936, 441722, 429498, 407040, 109968,
413829, 144921, 412682, 419580, 125908, 439531, 84608, 437633, 438603, 146851, 36646, 130367, 404503, 437905, 442663, 159569, 105247, 427149, 405883, 55723, 80420, 404533, 416114, 267866, 82177,
438333, 413824, 107767, 426276, 136799, 404290, 23005, 403940, 89304, 19307, 429540, 412627, 403688, 235490, 438773, 414586, 408754, 9260, 440930, 230058, 78469, 421627, 61520, 410974, 406982,
415166, 43839, 107507, 404638, 440044, 419332, 77174, 418608, 6339, 6138, 428871, 442780, 185282, 419138, 413706, 77154, 177157, 404548, 404650, 438545, 79764, 402946, 414130, 109225, 105735,
444299, 413906, 121617, 410939, 174960, 419590, 111965, 410468, 72119, 408226, 415650, 441216, 410344, 121248, 98850, 409592, 410121, 417272, 85922, 230773, 232013, 103062, 418666, 4751, 442688,
149363, 90398, 232193, 77390, 88504, 404748, 96286, 417745, 406136, 426626, 426784, 403279, 112585, 402292, 418970, 174533, 81583, 228155, 412142, 111629, 423017, 94356, 127459, 86324, 11675,
90072, 403984, 101161, 98462, 168384, 25836, 234336, 438416, 76041, 75276, 269569, 140331, 402556, 109767, 84809, 402202, 418436, 78525, 415793, 126823, 439449, 64161, 437924, 421270, 78436,
402645, 403724, 55751, 30768, 37126, 423491, 81861, 123922, 414278, 105243, 83164, 169694, 165504, 90219, 75099, 85365, 409640, 426446, 414540, 426190, 23429, 420344, 404689, 443125, 93870,
74091, 411710, 409644, 406588, 79425, 419592, 171139, 235009, 30561, 410859, 90555, 89724, 402167, 415083, 109285, 421631, 426991, 111859, 423135, 418277, 409389, 31855, 109484, 417393, 446868,
236823, 423914, 68183, 25834, 179372, 9237, 97439, 38553, 419725, 166238, 419900, 85819, 418928, 428609, 111677, 74933, 418976, 430485, 134299, 443506, 438334, 98948, 138880, 70033, 446978,
440826, 421822, 415282, 431728, 270960, 79174, 6462, 88328, 64626, 125776, 98330, 405958, 438337, 38265, 426136, 168502, 73860, 116302, 126065, 90525, 110336, 270204, 171135, 418143, 97186,
428828, 151384, 60241, 420743, 440021, 85784, 402758, 409985, 88462, 442467, 85461, 97324, 133103, 227647, 439993, 416265, 442263, 431021, 406170, 410945, 103361, 439274, 445144, 410013, 412435,
412438, 403132, 54978, 403641, 421378, 416436, 437723, 408762, 414342, 118632, 418879, 166455, 410587, 403877, 230496, 112368, 90198, 444370, 415306, 402944, 4304, 88878, 419802, 411118, 80322,
403018, 426198, 108104, 31884, 428677, 232059, 418902, 405345, 405526, 135317, 75187, 74965, 100599, 227486, 173029, 88080, 442777, 84963, 154794, 441737, 111799, 90000, 426174, 168397, 228435,
163959, 116231, 444481, 442428, 419901, 415651, 102801, 404801, 408232, 404025, 437956, 438134, 402828, 111419, 75689, 111807, 69258, 271465, 445125, 233646, 86381, 418548, 422512, 403849, 90855,
111860, 409476, 75290, 405610, 74877, 407900, 109240, 272235, 420774, 73834, 82832, 25442, 416934, 100378, 444482, 79368, 419871, 271353, 137981, 145424, 428345, 439273, 25441, 59165, 169256,
103260, 115259, 407891, 403693, 409937, 121135, 51678, 2004, 418971, 409562, 408700, 412446, 445019, 416787, 155351, 422158, 231337, 426127, 270545, 413732, 406572, 93404, 441756, 86208, 25491,
119039, 110377, 186974, 115961, 416271, 96540, 412612, 89343, 426260, 427181, 446951, 83588, 437348, 103102, 143204, 267968, 404911, 402836, 413408, 402571, 419916, 409155, 440924, 429468, 11301,
13250, 270945, 7686, 412332, 85179, 103368, 37282, 109545, 178632, 426261, 438342, 406585, 417535, 437207, 420773, 98841, 403405, 271184, 409423, 403449, 407940, 413825, 438494, 420643, 166751,
86363, 439153, 409878, 103932, 25440, 429595, 438125, 97685, 446858, 96997, 84102, 429470, 412080, 406459, 169827, 437530, 438145, 432145, 424202, 410426, 413243, 76671, 92949, 51593, 441625,
153173, 426892, 418717, 403786, 65204, 426137, 407286, 98279, 122934, 413425, 77470, 101544, 419533, 432639, 98475, 442892, 231555, 167542, 127267, 148346, 423134, 75452, 108697, 444515, 418963,
421953, 422417, 112372, 448021, 25439, 404703, 427365, 405992, 74842, 407109, 78778, 407592, 427052, 156840, 119072

Regulon: 421405 targets
